L-serine biosynthesis in Methylobacterium terrae

Class: Amino-acid biosynthesis. Proteins placed by automatic annotation (unreviewed entries).

Sub-pathway: L-serine from 3-phospho-D-glycerate
Step 1 of 3: phosphoglycerate dehydrogenase (EC 1.1.1.95); 2-oxoglutarate reductase (EC 1.1.1.399). Genes: DK419_07100 (A0A2U8WIQ4), DK419_19185 (A0A2U8WQ20)
  (2R)-3-phosphoglycerate + NAD(+) = 3-phosphooxypyruvate + NADH + H(+) [RHEA:12641]
  (R)-2-hydroxyglutarate + NAD(+) = 2-oxoglutarate + NADH + H(+) [RHEA:49612]
Step 2 of 3: phosphoserine transaminase (EC 2.6.1.52). Genes: DK419_07095 (A0A2U8WIP8)
  O-phospho-L-serine + 2-oxoglutarate = 3-phosphooxypyruvate + L-glutamate [RHEA:14329]
Step 3 of 3: phosphoserine phosphatase (EC 3.1.3.3). Genes: serB (DK419_06340, A0A2U8WII8)
  O-phospho-D-serine + H2O = D-serine + phosphate [RHEA:24873]
  O-phospho-L-serine + H2O = L-serine + phosphate [RHEA:21208]
